Pathway: Glycine, serine and threonine metabolism - Branchiostoma floridae (Florida lancelet)
KEGG pathway bfo00260
Organism: Branchiostoma floridae (Florida lancelet) (Eukaryotes > Animals > other Chordates > Cephalochordates)
Projected from a reference pathway through KEGG orthologs, so not all of it need apply to this organism.
Class: Metabolism > Amino acid metabolism

## Betaine biosynthesis, choline => betaine (module M00555, complete in this genome)
Step 1: Choline => Betaine aldehyde. Choline + Acceptor <=> Betaine aldehyde + Reduced acceptor (R01025, EC 1.1.99.1). Catalysed by choline dehydrogenase: 118417035, 118411304. Alternatively: Choline + Oxygen + 2 Reduced ferredoxin + 2 H+ <=> Betaine aldehyde + 2 H2O + 2 Oxidized ferredoxin (R07409, EC 1.14.15.7). Catalysed by choline monooxygenase: 118415993, 118412207, 118412208, 118416715.
Step 2: Betaine aldehyde => Betaine. Betaine aldehyde + NAD+ + H2O <=> Betaine + NADH + 2 H+ (R02565, EC 1.2.1.8). Catalysed by aldehyde dehydrogenase family 7 member A1: 118409632. Alternatively: Betaine aldehyde + NADP+ + H2O <=> Betaine + NADPH + 2 H+ (R02566, EC 1.2.1.8). Catalysed by aldehyde dehydrogenase family 7 member A1: 118409632.

## Serine biosynthesis, glycerate-3P => serine (module M00020, complete in this genome)
Step 1: 3-Phospho-D-glycerate <=> 3-Phosphonooxypyruvate. 3-Phospho-D-glycerate + NAD+ <=> 3-Phosphonooxypyruvate + NADH + H+ (R01513, EC 1.1.1.95). Catalysed by D-3-phosphoglycerate dehydrogenase / 2-oxoglutarate reductase: 118424666.
Step 2: 3-Phosphonooxypyruvate <=> O-Phospho-L-serine. O-Phospho-L-serine + 2-Oxoglutarate <=> 3-Phosphonooxypyruvate + L-Glutamate (R04173, EC 2.6.1.52). Catalysed by phosphoserine aminotransferase: 118411549.
Step 3: O-Phospho-L-serine => L-Serine. O-Phospho-L-serine + H2O <=> L-Serine + Orthophosphate (R00582, EC 3.1.3.3). Catalysed by phosphoserine phosphatase: 118425767.

## Glycine cleavage system (module M00621, complete in this genome)
Step 1: Glycine + Lipoylprotein <=> [Protein]-S8-aminomethyldihydrolipoyllysine + CO2 (R03425, EC 1.4.4.2). Catalysed by glycine cleavage system P protein (glycine dehydrogenase): 118431675.
Step 2: [Protein]-S8-aminomethyldihydrolipoyllysine + Tetrahydrofolate <=> Dihydrolipoylprotein + 5,10-Methylenetetrahydrofolate + Ammonia (R04125, EC 2.1.2.10). Catalysed by glycine cleavage system T protein (aminomethyltransferase): 118415317.
Step 3: Dihydrolipoylprotein => Lipoylprotein. Dihydrolipoylprotein + NAD+ <=> Lipoylprotein + NADH + H+ (R03815, EC 1.8.1.4). Catalysed by dihydrolipoyl dehydrogenase: 118408598.
Step 4: From the substrate of step 2: Glycine + Tetrahydrofolate => Ammonia + 5,10-Methylenetetrahydrofolate. Glycine + Tetrahydrofolate + NAD+ <=> 5,10-Methylenetetrahydrofolate + Ammonia + CO2 + NADH + H+ (R01221, EC 1.4.1.27). Catalysed by glycine cleavage system P protein (glycine dehydrogenase): 118431675; dihydrolipoyl dehydrogenase: 118408598; glycine cleavage system T protein (aminomethyltransferase): 118415317; glycine cleavage system H protein: 118417082.

## Betaine metabolism, animals, betaine => glycine (module M00974, complete in this genome)
Step 1: Betaine => N,N-Dimethylglycine. Betaine + L-Homocysteine <=> N,N-Dimethylglycine + L-Methionine (R02821, EC 2.1.1.5). Catalysed by betaine-homocysteine S-methyltransferase: 118403599, 118403625, 118403740, 118412861, 118403835, 118408941, 118409375, 118419165, 118419166, 118420119, 118422786, 118423158, 118423159.
Step 2: N,N-Dimethylglycine => Sarcosine. N,N-Dimethylglycine + Tetrahydrofolate + Electron-transferring flavoprotein <=> Sarcosine + 5,10-Methylenetetrahydrofolate + Reduced electron-transferring flavoprotein (R01565, EC 1.5.8.4). Catalysed by dimethylglycine dehydrogenase: 118409370, 118409371, 118409372.
Step 3: Sarcosine => Glycine. Sarcosine + Tetrahydrofolate + Electron-transferring flavoprotein <=> Glycine + 5,10-Methylenetetrahydrofolate + Reduced electron-transferring flavoprotein (R00611, EC 1.5.8.3). Catalysed by sarcosine dehydrogenase: 118421387.

## Cysteine biosynthesis, homocysteine + serine => cysteine (module M00338, complete in this genome)
Step 1: L-Serine + L-Homocysteine => L-Cystathionine. L-Serine + L-Homocysteine <=> L-Cystathionine + H2O (R01290, EC 4.2.1.22). Catalysed by cystathionine beta-synthase: 118422621.
Step 2: L-Cystathionine <=> L-Cysteine. L-Cystathionine + H2O <=> L-Cysteine + Ammonia + 2-Oxobutanoate (R01001, EC 4.4.1.1). Catalysed by cystathionine gamma-lyase: 118431995.

## Creatine pathway (module M00047, complete in this genome)
Step 1: L-Arginine => Guanidinoacetate. L-Arginine + Glycine <=> L-Ornithine + Guanidinoacetate (R00565, EC 2.1.4.1). Catalysed by glycine amidinotransferase: 118411990.
Step 2: Guanidinoacetate => Creatine. S-Adenosyl-L-methionine + Guanidinoacetate <=> S-Adenosyl-L-homocysteine + Creatine (R01883, EC 2.1.1.2). Catalysed by guanidinoacetate N-methyltransferase: 118411989, 118405309, 118406015.
Step 3: Creatine => Phosphocreatine. ATP + Creatine <=> ADP + Phosphocreatine (R01881, EC 2.7.3.2). Catalysed by creatine kinase: 118403596; creatine kinase M-type: 118415728.
Step 4: Phosphocreatine => Creatinine. Phosphocreatine <=> Creatinine + Orthophosphate (R07420). Non-enzymatic.

## Betaine degradation, bacteria, betaine => pyruvate (module M00975, partly present)
Step 1: Betaine => N,N-Dimethylglycine. Reaction R13016. No gene is listed for this step.
Step 2: N,N-Dimethylglycine => Sarcosine. Reaction R01565 (118409370, 118409371, 118409372), as in step 2 of module M00974.
Step 3: Sarcosine => Glycine. Sarcosine + H2O + Oxygen <=> Glycine + Formaldehyde + Hydrogen peroxide (R00610, EC 1.5.3.1). Catalysed by sarcosine oxidase / L-pipecolate oxidase: 118425758, 118426368, 118421885.
Step 4: Glycine <=> L-Serine. 5,10-Methylenetetrahydrofolate + Glycine + H2O <=> Tetrahydrofolate + L-Serine (R00945, EC 2.1.2.1). Catalysed by glycine hydroxymethyltransferase: 118403214, 118403235.
Step 5: L-Serine => Pyruvate. L-Serine <=> Pyruvate + Ammonia (R00220, EC 4.3.1.17, 4.3.1.19). Catalysed by threonine dehydratase: 118431804; L-serine/L-threonine ammonia-lyase: 118425400.

## Further reactions
L-Threonine <=> Glycine. L-Threonine <=> Glycine + Acetaldehyde (R00751, EC 4.1.2.48). Catalysed by threonine aldolase: 118418050.
Glycine => Glyoxylate. Glycine + H2O + Oxygen <=> Glyoxylate + Ammonia + Hydrogen peroxide (R00366, EC 1.4.3.3). Catalysed by D-amino-acid oxidase: 118403292, 118419967, 118421772, 118422912, 118431818, 118423357, 118423358.
Glycine <=> Sarcosine. S-Adenosyl-L-methionine + Glycine <=> S-Adenosyl-L-homocysteine + Sarcosine (R00367, EC 2.1.1.20). Catalysed by glycine N-methyltransferase: 118403902, 118421975.
Glycine <=> L-2-Amino-3-oxobutanoic acid. Acetyl-CoA + Glycine <=> CoA + L-2-Amino-3-oxobutanoic acid (R00371, EC 2.3.1.29). Catalysed by glycine C-acetyltransferase: 118429177.
Aminoacetone => Methylglyoxal. Aminoacetone + H2O + Oxygen <=> Methylglyoxal + Ammonia + Hydrogen peroxide (R02529, EC 1.4.3.4). Catalysed by monoamine oxidase: 118415815, 118416172, 118426926, 118426927, 118427459, 118427513, 118427526, 118428461.
Glycine <=> Glyoxylate. Glycine + 2-Oxoglutarate <=> Glyoxylate + L-Glutamate (R00372, EC 2.6.1.44). Catalysed by alanine-glyoxylate transaminase / (R)-3-amino-2-methylpropionate-pyruvate transaminase: 118417587; alanine-glyoxylate transaminase / serine-glyoxylate transaminase / serine-pyruvate transaminase: 118431110.
Glycine => 5-Aminolevulinate. Succinyl-CoA + Glycine <=> 5-Aminolevulinate + CoA + CO2 (R00830, EC 2.3.1.37). Catalysed by 5-aminolevulinate synthase: 118415343.
Glycine <=> L-Allothreonine. L-Allothreonine <=> Glycine + Acetaldehyde (R06171, EC 4.1.2.48). Catalysed by threonine aldolase: 118418050.
L-Threonine => 2-Oxobutanoate. L-Threonine <=> 2-Oxobutanoate + Ammonia (R00996, EC 4.3.1.19). Catalysed by threonine dehydratase: 118431804; L-serine/L-threonine ammonia-lyase: 118425400.
L-Threonine => L-2-Amino-3-oxobutanoic acid. L-Threonine + NAD+ <=> L-2-Amino-3-oxobutanoic acid + NADH + H+ (R01465, EC 1.1.1.103). Catalysed by threonine 3-dehydrogenase: 118408277, 118419237.
L-Serine <=> Hydroxypyruvate. L-Serine + Pyruvate <=> Hydroxypyruvate + L-Alanine (R00585, EC 2.6.1.51). Catalysed by alanine-glyoxylate transaminase / serine-glyoxylate transaminase / serine-pyruvate transaminase: 118431110.
L-Serine <=> Glycine. L-Serine + Glyoxylate <=> Hydroxypyruvate + Glycine (R00588, EC 2.6.1.45). Catalysed by alanine-glyoxylate transaminase / serine-glyoxylate transaminase / serine-pyruvate transaminase: 118431110.
L-Serine <=> D-Serine (R00589, EC 5.1.1.18). Catalysed by serine racemase: 118411234, 118421738, 118430995, 118423389.
D-Serine <=> Pyruvate. D-Serine <=> Pyruvate + Ammonia (R00221, EC 4.3.1.18). Catalysed by D-serine ammonia-lyase: 118405567.
L-Serine => L-Cysteine. L-Serine + Hydrogen sulfide <=> L-Cysteine + H2O (R00891, EC 4.2.1.22). Catalysed by cystathionine beta-synthase: 118422621.
D-Glycerate <=> Hydroxypyruvate. D-Glycerate + NAD+ <=> Hydroxypyruvate + NADH + H+ (R01388, EC 1.1.1.81). Catalysed by glyoxylate/hydroxypyruvate reductase: 118412687.
D-Glycerate <=> Hydroxypyruvate. D-Glycerate + NADP+ <=> Hydroxypyruvate + NADPH + H+ (R01392, EC 1.1.1.79, 1.1.1.81). Catalysed by glyoxylate/hydroxypyruvate reductase: 118412687.
D-Glycerate => 2-Phospho-D-glycerate. D-Glycerate + ATP <=> 2-Phospho-D-glycerate + ADP (R08572, EC 2.7.1.165). Catalysed by glycerate 2-kinase: 118415989.
2-Phospho-D-glycerate <=> 3-Phospho-D-glycerate (R01518, EC 5.4.2.12). Catalysed by 2,3-bisphosphoglycerate-independent phosphoglycerate mutase: 118408464.

## Modules complete in this genome
Serine biosynthesis, glycerate-3P => serine (M00020)
Cysteine biosynthesis, homocysteine + serine => cysteine (M00338)
Creatine pathway (M00047)
Betaine biosynthesis, choline => betaine (M00555)
Glycine cleavage system (M00621)
Betaine metabolism, animals, betaine => glycine (M00974)
